A KEGG organism pathway
Organism: Pseudomonas tohonis (Prokaryotes > Bacteria > other Gammaproteobacteria > Pseudomonas)
Projected from a reference pathway through KEGG orthologs, so not all of it need apply to this organism.

Genes:
fliE (TUM18999_39270): flagellar hook-basal body complex protein FliE [K02408]
fliF (TUM18999_39260): flagellar M-ring protein [K02409]
fliG (TUM18999_39250): flagellar motor switch protein FliG [K02410]
TUM18999_39240: flagellar assembly protein FliH [K02411]
fliI (TUM18999_39230): flagellum-specific ATP synthase [K02412; EC 7.4.2.8]
fliJ (TUM18999_39220): flagellar protein FliJ [K02413]
TUM18999_39180: flagellar hook-length control protein FliK [K02414]
TUM18999_39170: flagellar basal body-associated protein FliL [K02415]
TUM18999_03870: flagellar basal body-associated protein FliL [K02415]
fliM (TUM18999_39160): flagellar motor switch protein FliM [K02416]
fliN (TUM18999_39150): flagellar motor switch protein FliN [K02417]
TUM18999_39140: hypothetical protein [K02418]
fliP (TUM18999_39130): flagellar biosynthetic protein FliP [K02419]
fliQ (TUM18999_39120): flagellar export apparatus protein FliQ [K02420]
fliR (TUM18999_39110): flagellar biosynthetic protein FliR [K02421]
flhA (TUM18999_39090): flagellar biosynthesis protein FlhA [K02400]
flhB (TUM18999_39100): flagellar biosynthesis protein FlhB [K02401]
TUM18999_39630: flagella basal body P-ring formation protein FlgA [K02386]
flgB (TUM18999_39590): flagellar basal body rod protein FlgB [K02387]
flgC (TUM18999_39580): flagellar basal-body rod protein FlgC [K02388]
flgD (TUM18999_39570): basal-body rod modification protein FlgD [K02389]
flgE (TUM18999_39560): flagellar hook protein FlgE [K02390]
flgF (TUM18999_39550): flagellar basal-body rod protein FlgF [K02391]
flgG (TUM18999_39540): flagellar basal-body rod protein FlgG [K02392]
flgH (TUM18999_39530): flagellar L-ring protein [K02393]
flgI (TUM18999_39520): flagellar P-ring protein [K02394]
flgJ (TUM18999_39510): peptidoglycan hydrolase FlgJ [K02395]
flgK (TUM18999_39500): flagellar hook-associated protein FlgK [K02396]
flgL (TUM18999_39490): flagellar hook-associated protein FlgL [K02397]
TUM18999_48020: membrane protein [K21218]
fliC_1 (TUM18999_39350): B-type flagellin [K02406]
fliC_2 (TUM18999_49310): B-type flagellin [K02406]
fliD (TUM18999_39330): B-type flagellar hook-associated protein 2 [K02407]
fliS (TUM18999_39320): B-type flagellar protein FliS [K02422]
TUM18999_39310: hypothetical protein [K02423]
motA_1 (TUM18999_31490): flagellar motor protein MotA [K02556]
motC (TUM18999_39010): flagellar motor protein [K02556]
motA_2 (TUM18999_55080): flagellar motor protein MotA [K02556]
motD (TUM18999_39000): flagellar motor protein MotD [K02557]
motB (TUM18999_55070): flagellar motor protein MotB [K02557]
flgM (TUM18999_39640): flagellar biosynthesis protein FlgM [K02398]
TUM18999_39650: hypothetical protein [K02399]
TUM18999_58970: cystine transporter subunit [K02424]
TUM18999_04570: cysteine ABC transporter [K02424]
rpoD (TUM18999_07350): RNA polymerase sigma factor RpoD [K03086]
fleQ (TUM18999_39300): transcriptional regulator FleQ [K10941]
rpoN (TUM18999_12880): RNA polymerase sigma-54 factor [K03092]
TUM18999_39280: sigma-54-dependent Fis family transcriptional regulator [K10943]
fliA (TUM18999_39060): RNA polymerase sigma factor FliA [K02405]

Name of this pathway: Flagellar assembly - Pseudomonas tohonis
KEGG pathway ptw02040
Class: Cellular Processes > Cell motility
